One subsystem of EMBL GEMs Streptomyces sulphureus DSM 40104, a genome-scale metabolic model of Streptomyces sulphureus DSM 40104: 18 reactions and 12 genes.
The model file names no subsystems; reactions are grouped by the subsystem or pathway that their identifiers have in BiGG, VMH, KEGG or MetaCyc, so a group may be only a fragment of its pathway.

1. D-alanine-D-alanine dipeptidase, EC 3.4.13.22
   D-Alanyl-D-alanine + H2O → 2 D-Alanine  (cytosol)
   Genes: WP_019548726.1

2. Murein D,D-endopeptidase (murein5px4p) (periplasm)
   H2O + Two disacharide linked murein units, pentapeptide crosslinked tetrapeptide (A2pm->D-ala) (middle of chain) → Two linked disacharide pentapeptide and tetrapeptide murein units (uncrosslinked, middle of chain)  (periplasm)
   Genes: WP_019544744.1 or WP_019547220.1 or WP_026328782.1

3. Murein D,D-endopeptidase (murein4px4px4p) (periplasm)
   H2O + Three disacharide linked murein units (tetrapeptide crosslinked tetrapeptide (A2pm->D-ala) & tetrapeptide corsslinked tetrapeptide (A2pm->D-ala)) (middle of chain) → Three disacharide linked murein units (tetrapeptide crosslinked tetrapeptide (A2pm->D-ala), one uncrosslinked tetrapaptide) (middle of chain)  (periplasm)
   Genes: WP_019544744.1 or WP_019547220.1 or WP_026328782.1

4. Murein lytic transglycosylase (murein4px4p4p) (periplasm)
   Three disacharide linked murein units (tetrapeptide crosslinked tetrapeptide (A2pm->D-ala), one uncrosslinked tetrapaptide) (middle of chain) → N-Acetyl-D-glucosamine(anhydrous)N-Acetylmuramyl-tetrapeptide + Two disacharide linked murein units, tetrapeptide corsslinked tetrapeptide (A2pm->D-ala) (middle of chain)  (periplasm)
   Genes: WP_019549735.1

5. N-Acetyl-D-glucosamine(anhydrous)N-Acetylmuramyl-tetrapeptide amidase (periplasm)
   N-Acetyl-D-glucosamine(anhydrous)N-Acetylmuramyl-tetrapeptide + H2O → L-alanine-D-glutamate-meso-2,6-diaminoheptanedioate-D-alanine + N-Acetyl-D-glucosamine(anhydrous)N-Acetylmuramic acid  (periplasm)

6. GlcNAc-anhMurNAc tetrapeptide transport in via proton symport (periplasm)
   N-Acetyl-D-glucosamine(anhydrous)N-Acetylmuramyl-tetrapeptide [periplasm] + H+ [periplasm] → N-Acetyl-D-glucosamine(anhydrous)N-Acetylmuramyl-tetrapeptide [cytosol] + H+ [cytosol]

7. N-Acetyl-D-glucosamine(anhydrous)N-Acetylmuramyl-tetrapeptide amidase
   N-Acetyl-D-glucosamine(anhydrous)N-Acetylmuramyl-tetrapeptide + H2O → L-alanine-D-glutamate-meso-2,6-diaminoheptanedioate-D-alanine + N-Acetyl-D-glucosamine(anhydrous)N-Acetylmuramic acid  (cytosol)
   Genes: WP_019546271.1

8. Tetrapeptide L,D-carboxypeptidase
   L-alanine-D-glutamate-meso-2,6-diaminoheptanedioate-D-alanine + H2O → L-alanine-D-glutamate-meso-2,6-diaminoheptanedioate + D-Alanine  (cytosol)

9. UDP-N-acetylmuramate:L-alanyl-gamma-D-glutamyl-meso-diaminopimelate ligase
   L-alanine-D-glutamate-meso-2,6-diaminoheptanedioate + ATP + UDP-N-acetylmuramate → ADP + H+ + Phosphate + UDP-N-acetylmuramoyl-L-alanyl-D-gamma-glutamyl-meso-2,6-diaminopimelate  (cytosol)

10. N-Acetyl-D-glucosamine(anhydrous)N-Acetylmuramyl beta -1,4-N-acetylglucosaminidase
   N-Acetyl-D-glucosamine(anhydrous)N-Acetylmuramic acid + H2O → N-Acetyl-D-glucosamine + 1,6-anhydrous-N-Acetylmuramate  (cytosol)

11. N-acetylglucosamine kinase, EC 2.7.1.59
   N-Acetyl-D-glucosamine + ATP → N-Acetyl-D-glucosamine 6-phosphate + ADP + H+  (cytosol)
   Genes: WP_019548837.1

12. 1,6-anhydrous-N-Acetylmuramate kinase
   1,6-anhydrous-N-Acetylmuramate + ATP + H2O → N-acetylmuramate 6-phosphate + ADP + H+  (cytosol)
   Genes: WP_019546456.1

13. Murein D,D-endopeptidase (murein4px4p) (periplasm)
   H2O + Two disacharide linked murein units, tetrapeptide corsslinked tetrapeptide (A2pm->D-ala) (middle of chain) → Two linked disacharide tetrapeptide murein units (uncrosslinked, middle of chain)  (periplasm)
   Genes: WP_019544744.1 or WP_019547220.1 or WP_026328782.1

14. Murein lytic transglycosylase (murein4p4p) (periplasm)
   Two linked disacharide tetrapeptide murein units (uncrosslinked, middle of chain) → 2 N-Acetyl-D-glucosamine(anhydrous)N-Acetylmuramyl-tetrapeptide  (periplasm)
   Genes: WP_019549735.1

15. Murein L,D-endopeptidase (murein5px3p) (periplasm)
   H2O + Two disacharide linked murein units, pentapeptide corsslinked tripeptide (A2pm->A2pm) (middle of chain) → Two linked disacharide pentapeptide and tripeptide murein units (uncrosslinked, middle of chain)  (periplasm)
   Genes: WP_019546773.1 or WP_019547303.1 or WP_019549194.1 or WP_051096308.1

16. Murein lytic transglycosylase (murein4p3p) (periplasm)
   Two linked disacharide tetrapeptide and tripeptide murein units (uncrosslinked, middle of chain) → N-Acetyl-D-glucosamine(anhydrous)N-Acetylmuramyl-tripeptide + N-Acetyl-D-glucosamine(anhydrous)N-Acetylmuramyl-tetrapeptide  (periplasm)
   Genes: WP_019549735.1

17. GlcNAc-anhMurNAc tripeptide transport in via proton symport (periplasm)
   N-Acetyl-D-glucosamine(anhydrous)N-Acetylmuramyl-tripeptide [periplasm] + H+ [periplasm] → N-Acetyl-D-glucosamine(anhydrous)N-Acetylmuramyl-tripeptide [cytosol] + H+ [cytosol]

18. N-Acetyl-D-glucosamine(anhydrous)N-Acetylmuramyl-tripeptide amidase
   N-Acetyl-D-glucosamine(anhydrous)N-Acetylmuramyl-tripeptide + H2O → L-alanine-D-glutamate-meso-2,6-diaminoheptanedioate + N-Acetyl-D-glucosamine(anhydrous)N-Acetylmuramic acid  (cytosol)
   Genes: WP_019546271.1

Genes: WP_019548837.1, WP_019546271.1, WP_019548726.1, WP_019546456.1, WP_019544744.1, WP_019547220.1, WP_026328782.1, WP_019546773.1, WP_019547303.1, WP_019549194.1, WP_051096308.1, WP_019549735.1

Subsystem: Murein Recycling